A KEGG organism pathway
Organism: Anopheles coustani (Eukaryotes > Animals > Insects > Diptera)
Projected from a reference pathway through KEGG orthologs, so not all of it need apply to this organism.
Only part of this genome's gene assignments is listed here.

[Reaction sequence 1 (genes listed for only part of it)]
1) Palmitoyl-CoA => 3-Dehydrosphinganine. Reaction R01281.
2) 3-Dehydrosphinganine => Sphinganine. Sphinganine + NADP+ <=> 3-Dehydrosphinganine + NADPH + H+ (R02978, EC 1.1.1.102). Catalysed by 3-dehydrosphinganine reductase: Kdsr (131272365).
3) Sphinganine => Dihydroceramide. Acyl-CoA + Sphinganine <=> CoA + Dihydroceramide (R06517, EC 2.3.1.291). Catalysed by sphingoid base N-palmitoyltransferase: 131260550.
4) Dihydroceramide => N-Acylsphingosine. Reaction R06519.
5) N-Acylsphingosine => Sphingosine. N-Acylsphingosine + H2O <=> Fatty acid + Sphingosine (R01494, EC 3.5.1.23). Catalysed by alkaline ceramidase: bwa (131262267).

[Reaction sequence 2]
1) Sphingosine => Sphingosine 1-phosphate. Sphingosine + ATP <=> Sphingosine 1-phosphate + ADP (R01926, EC 2.7.1.91). Catalysed by sphingosine kinase: 131266394.
2) Sphingosine 1-phosphate => Ethanolamine phosphate. Sphingosine 1-phosphate <=> Ethanolamine phosphate + Hexadecenal (R06516, EC 4.1.2.27). Catalysed by sphinganine-1-phosphate aldolase: Sply (131258732).

[Further reactions]
* N-Acylsphingosine => Glucosylceramide. UDP-glucose + N-Acylsphingosine <=> UDP + Glucosylceramide (R01497, EC 2.4.1.80). Catalysed by ceramide glucosyltransferase: GlcT (131260527).
* Sphinganine => Sphinganine 1-phosphate. ATP + Sphinganine <=> ADP + Sphinganine 1-phosphate (R02976, EC 2.7.1.91). Catalysed by sphingosine kinase: 131266394.
* Sphinganine 1-phosphate => Ethanolamine phosphate. Sphinganine 1-phosphate <=> Ethanolamine phosphate + Hexadecanal (R02464, EC 4.1.2.27). Catalysed by sphinganine-1-phosphate aldolase: Sply.
* Sphinganine 1-phosphate => Sphinganine. Sphinganine 1-phosphate + H2O <=> Sphinganine + Orthophosphate (R06520, EC 3.1.3.4, 3.1.3.-). Catalysed by sphingosine-1-phosphate phosphatase 1: 131262500.
* N-Acylsphingosine => Ceramide 1-phosphate. ATP + N-Acylsphingosine <=> ADP + Ceramide 1-phosphate (R01495, EC 2.7.1.138). Catalysed by ceramide kinase: 131271503.
* Ceramide 1-phosphate => N-Acylsphingosine. Ceramide 1-phosphate + H2O <=> N-Acylsphingosine + Orthophosphate (R06522, EC 3.1.3.4, 3.1.3.-). Catalysed by sphingosine-1-phosphate phosphatase 1: 131262500.
* N-Acylsphingosine => Ceramide phosphoethanolamine. CDP-ethanolamine + N-Acylsphingosine <=> CMP + Ceramide phosphoethanolamine (R01503, EC 2.7.8.48). Catalysed by ceramide phosphoethanolamine synthase: Cpes (131261429).
* Sphingomyelin => N-Acylsphingosine. Sphingomyelin + H2O <=> N-Acylsphingosine + Choline phosphate (R02541, EC 3.1.4.12). Catalysed by sphingomyelin phosphodiesterase: 131264253; sphingomyelin phosphodiesterase 2: nSMase (131265803); sphingomyelin phosphodiesterase 4: 131268878.
* N-Acylsphingosine <=> Sphingomyelin. N-Acylsphingosine + Phosphatidylcholine <=> Sphingomyelin + 1,2-Diacyl-sn-glycerol (R08969, EC 2.7.8.27). Catalysed by sphingomyelin synthase / ceramide phosphoethanolamine synthase / phosphatidylethanolamine phospholipase C: 131263678.
* N-Acylsphingosine => Ceramide phosphoethanolamine. Phosphatidylethanolamine + N-Acylsphingosine <=> Ceramide phosphoethanolamine + 1,2-Diacyl-sn-glycerol (R13541, EC 2.7.8.48). Catalysed by sphingomyelin synthase / ceramide phosphoethanolamine synthase / phosphatidylethanolamine phospholipase C: 131263678; ceramide phosphoethanolamine synthase / phosphatidylethanolamine phospholipase C: 131267584.
* Sphingosine => N-Acylsphingosine. Acyl-CoA + Sphingosine <=> CoA + N-Acylsphingosine (R01496, EC 2.3.1.291). Catalysed by sphingoid base N-palmitoyltransferase: 131260550.
* Glucosylceramide => N-Acylsphingosine. Glucosylceramide + H2O <=> D-Glucose + N-Acylsphingosine (R01498, EC 3.2.1.45). Catalysed by glucosylceramidase: 131272790; non-lysosomal glucosylceramidase: 131267088.
* Lactosylceramide => Glucosylceramide. Lactosylceramide + H2O <=> Glucosylceramide + D-Galactose (R03355, EC 3.2.1.23). Catalysed by beta-galactosidase: 131259268, 131259279.
* Gangliotriaosylceramide-II3 sulfate => Lactosylceramide sulfate. Gangliotriaosylceramide-II3 sulfate + H2O <=> Lactosylceramide sulfate + N-Acetyl-D-galactosamine (R12963, EC 3.2.1.52). Catalysed by hexosaminidase: Hexo1 (131266448).
* Sphingosine 1-phosphate => Sphingosine. Sphingosine 1-phosphate + H2O <=> Sphingosine + Orthophosphate (R06521, EC 3.1.3.4, 3.1.3.-). Catalysed by sphingosine-1-phosphate phosphatase 1: 131262500.
* Globoside => alpha-D-Galactosyl-(1->4)-beta-D-galactosyl-(1->4)-beta-D-glucosyl-(1<->1)-ceramide. alpha-D-Galactosyl-(1->4)-beta-D-galactosyl-(1->4)-beta-D-glucosyl-(1<->1)-ceramide + N-Acetyl-D-galactosamine <=> Globoside + H2O (R04184, EC 3.2.1.52). Catalysed by hexosaminidase: Hexo1.
* D-Galactosyl-N-acetyl-D-galactosaminyl-(N-acetylneuraminyl)-D-galactosyl-D-glucosylceramide => N-Acetyl-D-galactosaminyl-(N-acetylneuraminyl)-D-galactosyl-D-glucosylceramide. D-Galactosyl-N-acetyl-D-galactosaminyl-(N-acetylneuraminyl)-D-galactosyl-D-glucosylceramide + H2O <=> N-Acetyl-D-galactosaminyl-(N-acetylneuraminyl)-D-galactosyl-D-glucosylceramide + D-Galactose (R04633, EC 3.2.1.23). Catalysed by beta-galactosidase: 131259268, 131259279.
* N-Acetyl-D-galactosaminyl-(N-acetylneuraminyl)-D-galactosyl-D-glucosylceramide => GM3. N-Acetyl-D-galactosaminyl-(N-acetylneuraminyl)-D-galactosyl-D-glucosylceramide + H2O <=> GM3 + N-Acetyl-D-galactosamine (R04586, EC 3.2.1.52). Catalysed by hexosaminidase: Hexo1.
* GA1 => GA2. GA1 + H2O <=> GA2 + D-Galactose (R05112, EC 3.2.1.23). Catalysed by beta-galactosidase: 131259268, 131259279.
* GA2 => Lactosylceramide. GA2 + H2O <=> Lactosylceramide + N-Acetyl-D-galactosamine (R03492, EC 3.2.1.52). Catalysed by hexosaminidase: Hexo1.
* D-Glucosylsphingosine => Sphingosine. D-Glucosylsphingosine + H2O <=> D-Glucose + Sphingosine (R13178, EC 3.2.1.45). Catalysed by glucosylceramidase: 131272790; non-lysosomal glucosylceramidase: 131267088.

[Other genes on the map]
* Sap-r (131269749): saposin [K12382]
* CheA7a (131260048): ganglioside GM2 activator [K12383]

This pathway is Sphingolipid metabolism - Anopheles coustani.
KEGG pathway acos00600
Class: Metabolism > Lipid metabolism

[Modules complete in this genome]
* Sphingosine biosynthesis (M00099)
* Sphingosine degradation (M00100)
* Ceramide biosynthesis (M00094)
